MapMan bin: RNA processing > organelle machinery > RNA modification > C-to-U RNA editing > PPR-type RNA editing factor activities > RNA editing factor (PDM2)
Species: Medicago truncatula
Database: MapMan bin assignment (PLAZA 5.0)
Identifier: 16.11.3.3.4.60
Parent bin: RNA processing > organelle machinery > RNA modification > C-to-U RNA editing > PPR-type RNA editing factor activities

Genes assigned to this bin (1):
- Medtr2g007030
